# Polyketide sugar unit biosynthesis - Polymorphospora rubra
KEGG pathway pry00523
Organism: Polymorphospora rubra (Prokaryotes > Bacteria > Actinomycetota > Polymorphospora)
Derived from the reference map by orthology, which does not show that the pathway is active here.
Class: Metabolism > Metabolism of terpenoids and polyketides

dTDP-L-Rha biosynthesis, Glc-1P => dTDP-L-Rha (module M00793, partly present)
(1) D-Glucose 1-phosphate => dTDP-glucose. dTTP + D-Glucose 1-phosphate <=> Diphosphate + dTDP-glucose (R02328, EC 2.7.7.24). Catalysed by glucose-1-phosphate thymidylyltransferase: rmlA (Prubr_68260).
(2) dTDP-glucose => dTDP-4-oxo-6-deoxy-D-glucose. dTDP-glucose <=> dTDP-4-oxo-6-deoxy-D-glucose + H2O (R06513, EC 4.2.1.46). Catalysed by dTDP-glucose 4,6-dehydratase: Prubr_26000, rmlB (Prubr_41860).
(3) dTDP-4-oxo-6-deoxy-D-glucose => dTDP-4-dehydro-beta-L-rhamnose. Reaction R06514. No gene is listed for this step.
(4) dTDP-4-dehydro-beta-L-rhamnose => dTDP-L-rhamnose. dTDP-L-rhamnose + NADP+ <=> dTDP-4-dehydro-beta-L-rhamnose + NADPH + H+ (R02777, EC 1.1.1.133). Catalysed by dTDP-4-dehydrorhamnose reductase: Prubr_48770, rmlD (Prubr_68270).

Further reactions
  dTDP-3,4-dioxo-2,6-dideoxy-D-glucose => dTDP-4-oxo-2,6-dideoxy-D-allose. dTDP-3,4-dioxo-2,6-dideoxy-D-glucose + NADPH + H+ <=> dTDP-4-oxo-2,6-dideoxy-D-allose + NADP+ (R11051, EC 1.1.1.-). Catalysed by NDP-hexose C3-ketoreductase / dTDP-4-oxo-2-deoxy-alpha-D-pentos-2-ene 2,3-reductase: Prubr_20260.
  dTDP-3-methyl-4-oxo-2,6-dideoxy-D-glucose <=> dTDP-3-methyl-4-oxo-2,6-dideoxy-L-allose (R08934, EC 5.1.3.-). Catalysed by 5-epimerase: rfbC (Prubr_24740).
  dTDP-4-oxo-2,6-dideoxy-D-allose <=> dTDP-4-oxo-2,6-dideoxy-L-mannose (R06433, EC 5.1.3.-). Catalysed by 5-epimerase: rfbC.
  dTDP-3-N,N-dimethylamino-2,3,6-trideoxy-4-keto-D-glucose <=> dTDP-3-N,N-dimethylamino-4-oxo-2,3,6-trideoxy-L-allose (R11046, EC 5.1.3.-). Catalysed by 5-epimerase: rfbC.
  dTDP-4-oxo-2-deoxy-alpha-D-pentos-2-ene => dTDP-4-oxo-2-deoxy-beta-L-xylose. dTDP-4-oxo-2-deoxy-alpha-D-pentos-2-ene + NADPH + H+ <=> dTDP-4-oxo-2-deoxy-beta-L-xylose + NADP+ (R11474, EC 1.1.1.-). Catalysed by NDP-hexose C3-ketoreductase / dTDP-4-oxo-2-deoxy-alpha-D-pentos-2-ene 2,3-reductase: Prubr_20260.
  dTDP-6-deoxy-beta-L-talose <=> dTDP-L-rhamnose (R10279, EC 5.1.3.25). Catalysed by dTDP-L-rhamnose 4-epimerase: galE3 (Prubr_70820).
